Mycobacterium tuberculosis 0A093DS

Carbohydrate-active enzymes of this genome, by CAZy family (locus or protein name [GenBank protein]).
Taxonomy ID: 1773
Lineage: cellular organisms; Bacteria; Bacillati; Actinomycetota; Actinomycetes; Mycobacteriales; Mycobacteriaceae; Mycobacterium; complex; Mycobacterium tuberculosis
Glycoside Hydrolases (GH) in 29 proteins; GlycosylTransferases (GT) in 43 proteins; Carbohydrate Esterases (CE) in 14 proteins; Carbohydrate-Binding Modules (CBM) in 5 proteins

GH3 (2): IU24_20710 [AIH76611.1]; IU24_20980 [AIH76660.1]
GH5 (1): IU24_02755 [AIH73536.1]
GH6 (1): IU24_20040 [AIH76494.1]
GH12 (1): IU24_13635 (fragment) [AIH75416.1]
GH13 (4): IU24_04240 [AIH73793.1]; IU24_10405 [AIH74856.1]; IU24_20390 [AIH76554.1]; IU24_05540 [AIH74024.1]
GH15 (1): IU24_10030 [AIH74787.1]
GH16 (1): IU24_21440 [AIH76736.1]
GH38 (1): IU24_16155 (fragment) [AIH75846.1]
GH57 (1): IU24_03110 [AIH73601.1]
GH65 (2): IU24_07860 [AIH74414.1]; IU24_16870 [AIH75953.1]
GH77 (1): IU24_06635 [AIH74210.1]
GH92 (1): IU24_01335 [AIH73279.1]
GH183 (2): IU24_06520 [AIH74191.1]; IU24_18520 [AIH76232.1]
GHnc (7): IU24_07135 [AIH74297.1]; IU24_10295 [AIH74837.1]; IU24_19550 [AIH76407.1]; IU24_03685 [AIH73701.1]; IU24_14035 [AIH75483.1]; IU24_09940 [AIH74776.1]; IU24_10700 [AIH74906.1]
GT1 (4): IU24_13050 [AIH75311.1]; IU24_13035 [AIH75308.1]; IU24_05350 [AIH73987.1]; IU24_05360 [AIH73989.1]
GT2 (14): IU24_05330 [AIH73984.1]; IU24_18100 [AIH76164.1]; IU24_05300 [AIH73978.1]; IU24_15890 [AIH75800.1]; IU24_05310 [AIH73980.1]; IU24_18935 [AIH76306.1]; IU24_01805 [AIH73366.1]; IU24_19070 [AIH76333.1]; IU24_05225 [AIH73963.1]; IU24_13025 [AIH75306.1]; IU24_05320 [AIH73982.1]; IU24_18960 [AIH76311.1]; IU24_08115 [AIH76767.1]; IU24_01095 [AIH73236.1]
GT4 (7): IU24_01185 [AIH73254.1]; IU24_11160 [AIH74986.1]; IU24_00800 [AIH73185.1]; IU24_20910 [AIH76648.1]; IU24_03105 [AIH73600.1]; IU24_03590 [AIH73685.1]; IU24_08870 [AIH74588.1]
GT20 (1): IU24_17355 [AIH76034.1]
GT28 (1): IU24_08700 [AIH74560.1]
GT35 (1): IU24_04245 [AIH73794.1]
GT39 (1): IU24_14140 [AIH75501.1]
GT51 (2): IU24_19985 [AIH76483.1]; IU24_18380 [AIH76207.1]
GT53 (3): IU24_18995 [AIH76318.1]; IU24_19005 [AIH76320.1]; IU24_19000 [AIH76319.1]
GT81 (1): IU24_03570 [AIH73681.1]
GT83 (1): IU24_05840 [AIH74079.1]
GT85 (1): IU24_18990 [AIH76317.1]
GT87 (2): IU24_03330 (PimE) [AIH73635.1]; IU24_08835 [AIH74581.1]
GT89 (1): IU24_19055 [AIH76330.1]
GT119 (1): IU24_08705 [AIH74561.1]
GTnc (2): IU24_11505 [AIH75040.1]; IU24_05355 [AIH73988.1]
CE1 (5): IU24_19050 [AIH76329.1]; IU24_14500 (fragment) [AIH75559.1]; IU24_07145 [AIH74299.1]; IU24_19045 [AIH76328.1]; IU24_20405 [AIH76557.1]
CE4 (1): IU24_13595 [AIH75410.1]
CE5 (5): IU24_09450 [AIH74691.1]; IU24_18610 (fragment) [AIH76248.1]; IU24_17180 [AIH76002.1]; IU24_17175 [AIH76001.1]; IU24_07735 [AIH74390.1]
CE9 (1): IU24_16430 [AIH75890.1]
CE14 (2): IU24_13690 [AIH75424.1]; IU24_03390 [AIH73647.1]
CBM2 (1): IU24_07755 [AIH74394.1]
CBM13 (1): IU24_04740 [AIH73882.1]
CBM48+GH13 (3): IU24_05545 [AIH74025.1]; IU24_04235 [AIH73792.1]; IU24_05535 [AIH74023.1]